Organism: Solanum lycopersicum
Source: MapMan bin assignment (PLAZA 5.0)

Metabolite transporter (72):
- DDTFR18 (ripening regulated protein DDTFR18)
- LOC101243781 (protein DETOXIFICATION 27-like)
- LOC101243940 (protein DETOXIFICATION 33-like)
- LOC101244327 (protein DETOXIFICATION 29)
- LOC101245013 (protein DETOXIFICATION 48)
- LOC101245058 (protein DETOXIFICATION 29-like)
- LOC101248172 (protein DETOXIFICATION 40)
- LOC101250658 (protein DETOXIFICATION 42)
- LOC101251790 (protein DETOXIFICATION 29-like)
- LOC101252607 (protein DETOXIFICATION 21-like)
- LOC101253179 (protein DETOXIFICATION 16-like)
- LOC101253395 (protein DETOXIFICATION 40)
- LOC101253801 (protein DETOXIFICATION 16-like)
- LOC101254554 (protein DETOXIFICATION 40)
- LOC101254682 (protein DETOXIFICATION 14)
- LOC101254860 (protein DETOXIFICATION 40)
- LOC101255252 (protein DETOXIFICATION 40)
- LOC101256600 (protein DETOXIFICATION 56-like)
- LOC101257226 (protein DETOXIFICATION 24)
- LOC101257459 (protein DETOXIFICATION 16-like)
- LOC101258407 (protein DETOXIFICATION 55)
- LOC101259583 (protein DETOXIFICATION 18)
- LOC101261785 (protein DETOXIFICATION 35-like)
- LOC101261991 (protein DETOXIFICATION 14-like)
- LOC101262082 (protein DETOXIFICATION 35-like)
- LOC101262119 (protein DETOXIFICATION 35)
- LOC101262692 (protein DETOXIFICATION 35-like)
- LOC101262995 (protein DETOXIFICATION 35)
- LOC101263312 (protein DETOXIFICATION 12)
- LOC101264595 (protein DETOXIFICATION 49)
- LOC101265294 (protein DETOXIFICATION 1-like)
- LOC101265483 (protein DETOXIFICATION 18)
- LOC101265600 (protein DETOXIFICATION 14-like)
- LOC101265879 (protein DETOXIFICATION 14-like)
- LOC101265986 (protein DETOXIFICATION 27)
- LOC101266272 (protein DETOXIFICATION 18-like)
- LOC101266307 (protein DETOXIFICATION 30-like)
- LOC101266418 (protein DETOXIFICATION 29-like)
- LOC101266441 (protein DETOXIFICATION 42-like)
- LOC101266567 (protein DETOXIFICATION 18-like)
- LOC101266642 (protein DETOXIFICATION 49-like)
- LOC101266722 (protein DETOXIFICATION 29-like)
- LOC101268373 (protein DETOXIFICATION 16)
- LOC101268678 (protein DETOXIFICATION 48)
- LOC543899 (uncharacterized LOC543899)
- Solyc01g094830.4
- Solyc01g109320.4
- Solyc02g063260.4
- Solyc02g063270.4
- Solyc02g091090.4
- Solyc03g025220.3
- Solyc03g025240.3
- Solyc03g063730.4
- Solyc03g071490.1
- Solyc03g112260.2
- Solyc03g118960.3
- Solyc04g009790.4
- Solyc04g074860.4
- Solyc05g008500.3
- Solyc05g032740.1
- Solyc07g006730.4
- Solyc07g007480.2
- Solyc07g007490.2
- Solyc08g079730.2
- Solyc08g080310.2
- Solyc09g018070.1
- Solyc10g007073.1
- Solyc10g007077.1
- Solyc10g080340.3
- Solyc11g016970.2
- Solyc12g006360.3
- Solyc12g019330.3

Metabolite transporter (2):
LOC101245102 Solyc10g054100.3

Metal-citrate complex transporter (7):
LOC101252931, LOC101258125, LOC101250658, LOC101245696, LOC101266441, Solyc10g085340.1, Solyc10g085330.2

MapMan bin: Solute transport > carrier-mediated transport > MOP superfamily > MATE family
Identifier: 24.2.4.1
Parent bin: Solute transport > carrier-mediated transport > MOP superfamily
Child terms with annotated genes: Solute transport > carrier-mediated transport > MOP superfamily > MATE family > metabolite transporter (DTX) (72); Solute transport > carrier-mediated transport > MOP superfamily > MATE family > metabolite transporter (EDS5) (2); Solute transport > carrier-mediated transport > MOP superfamily > MATE family > metal-citrate complex transporter (FRD) (7)
